Molybdopterin biosynthesis in Cohaesibacter gelatinilyticus

Class: Cofactor biosynthesis. Proteins placed by automatic annotation (unreviewed entries).

Member: molybdopterin synthase (EC 2.8.1.12). Genes: SAMN06265368_3977 (A0A285PL91)
  2 [molybdopterin-synthase sulfur-carrier protein]-C-terminal-Gly-aminoethanethioate + cyclic pyranopterin phosphate + H2O = molybdopterin + 2 [molybdopterin-synthase sulfur-carrier protein]-C-terminal Gly-Gly + 2 H(+) [RHEA:26333]
Member: molybdopterin molybdotransferase (EC 2.10.1.1). Genes: SAMN06265368_1492 (A0A285NGR9), SAMN06265368_1286 (A0A285NJJ7)
  adenylyl-molybdopterin + molybdate = Mo-molybdopterin + AMP + H(+) [RHEA:35047]
Member: GTP 3',8-cyclase (EC 4.1.99.22). Genes: moaA (SAMN06265368_0784, A0A285NE82)
  GTP + AH2 + S-adenosyl-L-methionine = (8S)-3',8-cyclo-7,8-dihydroguanosine 5'-triphosphate + 5'-deoxyadenosine + L-methionine + A + H(+) [RHEA:49576]
Member: cyclic pyranopterin monophosphate synthase (EC 4.6.1.17). Genes: moaC (SAMN06265368_1285, A0A285NEE3)
  (8S)-3',8-cyclo-7,8-dihydroguanosine 5'-triphosphate = cyclic pyranopterin phosphate + diphosphate [RHEA:49580]
Other members. Genes: SAMN06265368_0293 (A0A285NAX8)
